(S)-allantoin degradation in Filobasidium floriforme

Class: Nitrogen metabolism. Proteins placed by automatic annotation (unreviewed entries).

Other members. Genes: FFLO_01780 (A0A8K0JQV7)
